# spondylometaphyseal dysplasia Kozlowski type

Organism: Mus musculus
Source: Rat Genome Database disease ontology annotations
Evidence codes: ISO sequence orthology

A spondylometaphyseal dysplasia characterized by vetebral platyspondyly and overfaced pedicles, scoliosis, and mild metaphyseal abnormalities in the pelvis that has material basis in heterozygous mutation in the TRPV4 gene on chromosome 12q24.11.

Genes annotated directly (1):
- Trpv4 (transient receptor potential cation channel, subfamily V, member 4): ISO from CTD; ISO from OMIM; ISO from ClinVar PMID:10463355

Identifier: DOID:0111554
Synonyms: dysmorphism arthrogryposis skeletal maturation advanced; Jequier-Kozlowski syndrome; skeletal dysplasia Jequier-Kozlowski type; SMDK; SMD, Kozlowski Type
Parent terms: is a autosomal dominant disease; is a spondylometaphyseal dysplasia
